Pathway: Tyrosine metabolism - Paracoccus pantotrophus
KEGG pathway ppan00350
Organism: Paracoccus pantotrophus (Prokaryotes > Bacteria > Alphaproteobacteria > Paracoccus)
Projected from a reference pathway through KEGG orthologs, so not all of it need apply to this organism.
Class: Metabolism > Amino acid metabolism

## Tyrosine degradation, tyrosine => homogentisate (module M00044, partly present)
Step 1: L-Tyrosine <=> 3-(4-Hydroxyphenyl)pyruvate. L-Tyrosine + 2-Oxoglutarate <=> 3-(4-Hydroxyphenyl)pyruvate + L-Glutamate (R00734, EC 2.6.1.1, 2.6.1.9). Catalysed by aspartate aminotransferase: ESD82_00440, ESD82_14440, ESD82_20505; aspartate aminotransferase: ESD82_12655; histidinol-phosphate aminotransferase: ESD82_12775, ESD82_14990.
Step 2: 3-(4-Hydroxyphenyl)pyruvate => Homogentisate. 3-(4-Hydroxyphenyl)pyruvate + Oxygen <=> Homogentisate + CO2 (R02521, EC 1.13.11.27). Catalysed by 4-hydroxyphenylpyruvate dioxygenase: hppD (ESD82_05275).
Step 3: Homogentisate => 4-Maleylacetoacetate. Homogentisate + Oxygen <=> 4-Maleylacetoacetate (R02519, EC 1.13.11.5). Catalysed by homogentisate 1,2-dioxygenase: ESD82_10025.
Step 4: 4-Maleylacetoacetate => 4-Fumarylacetoacetate. Reaction R03181. No gene is listed for this step.
Step 5: 4-Fumarylacetoacetate => Acetoacetate + Fumarate. Acetoacetate + Fumarate <=> 4-Fumarylacetoacetate + H2O (R01364, EC 3.7.1.2). Catalysed by fumarylacetoacetase: fahA (ESD82_10020).

## Further reactions
* 3-Fumarylpyruvate => Pyruvate + Fumarate. 3-Fumarylpyruvate + H2O <=> Fumarate + Pyruvate (R01085, EC 3.7.1.20). Catalysed by fumarylpyruvate hydrolase: ESD82_11060.
* 2,4-Dihydroxyhept-2-enedioate => Succinate semialdehyde. Succinate semialdehyde + Pyruvate <=> 2,4-Dihydroxyhept-2-enedioate (R01647, EC 4.1.2.52). Catalysed by 4-hydroxy-2-oxoheptanedioate aldolase: ESD82_01055, ESD82_14435.
* Succinate semialdehyde => Succinate. Succinate semialdehyde + NAD+ + H2O <=> Succinate + NADH + H+ (R00713, EC 1.2.1.16). Catalysed by succinate-semialdehyde dehydrogenase / glutarate-semialdehyde dehydrogenase: ESD82_01225, ESD82_02515, ESD82_07605, ESD82_07680, ESD82_15300, ESD82_18500.
* Succinate semialdehyde => Succinate. Succinate semialdehyde + NADP+ + H2O <=> Succinate + NADPH + H+ (R00714, EC 1.2.1.16, 1.2.1.79). Catalysed by succinate-semialdehyde dehydrogenase / glutarate-semialdehyde dehydrogenase: ESD82_01225, ESD82_02515, ESD82_07605, ESD82_07680, ESD82_15300, ESD82_18500.
* 3,4-Dihydroxyphenylethyleneglycol <=> 3,4-Dihydroxymandelaldehyde. 3,4-Dihydroxyphenylethyleneglycol + NAD+ <=> 3,4-Dihydroxymandelaldehyde + NADH + H+ (R04880, EC 1.1.1.1). Catalysed by S-(hydroxymethyl)glutathione dehydrogenase / alcohol dehydrogenase: ESD82_21250; alcohol dehydrogenase, propanol-preferring: ESD82_03160, adhP (ESD82_19170).
